AGORA2 Klebsiella pneumoniae ERR2221297: Glycerophospholipid metabolism (part 2 of 2)
Organism: Klebsiella pneumoniae ERR2221297
191 reactions and 30 genes.
Reactions are grouped by the subsystem they have in other AGORA2 strains.

100. anteisoheptadecanoyl-1-acylglycerol-3-phosphate O-acyltransferase, EC 2.3.1.51
   1-anteisoheptadecanoyl-sn-glycerol 3-phosphate (14-methyl-hexadecanoyl, anteiso-C17) + fa12coa,Anteiso-C17:0 CoA Anteisoheptadecanoyl-CoA → CoA + 1,2-dianteisoheptadecanoyl-sn-glycerol 3-phosphate (14-methyl-hexadecanoyl, anteiso-C17)  (cytoplasm)
   Genes: ERR2221297.contigs.RAST.CDS.2258

101. anteisoheptadecanoyl-phosphatidate cytidylyltransferase, EC 2.7.7.41
   CTP + H+ + 1,2-dianteisoheptadecanoyl-sn-glycerol 3-phosphate (14-methyl-hexadecanoyl, anteiso-C17) → CDP-1,2-dianteisoheptadecanoylglycerol (14-methyl-hexadecanoyl, anteiso-C17) + Diphosphate  (cytoplasm)
   Genes: ERR2221297.contigs.RAST.CDS.1403

102. anteisoheptadecanoyl-CDPdiacylglycerolsn-glycerol-3-phosphate 3-phosphatidyltransferase, EC 2.7.8.5
   CDP-1,2-dianteisoheptadecanoylglycerol (14-methyl-hexadecanoyl, anteiso-C17) + Glycerol 3-phosphate → CMP + H+ + Phosphatidylglycerophosphate (14-methyl-hexadecanoyl, anteiso-C17)  (cytoplasm)
   Genes: ERR2221297.contigs.RAST.CDS.4909

103. anteisoheptadecanoyl-Phosphatidylglycerophosphate phosphohydrolase, EC 3.1.3.27
   H2O + Phosphatidylglycerophosphate (14-methyl-hexadecanoyl, anteiso-C17) → Phosphatidylglycerol (14-methyl-hexadecanoyl, anteiso-C17) + phosphate  (cytoplasm)
   Genes: ERR2221297.contigs.RAST.CDS.4701 or ERR2221297.contigs.RAST.CDS.1913

104. anteisoheptadecanoyl-CDPdiacylglycerol-serine O-phosphatidyltransferase, EC 2.7.8.8
   CDP-1,2-dianteisoheptadecanoylglycerol (14-methyl-hexadecanoyl, anteiso-C17) + L-serine → CMP + H+ + Phosphatidylserine (14-methyl-hexadecanoyl, anteiso-C17)  (cytoplasm)
   Genes: ERR2221297.contigs.RAST.CDS.4141

105. anteisoheptadecanoyl-phosphatidylserine decarboxylase, EC 4.1.1.65
   H+ + Phosphatidylserine (14-methyl-hexadecanoyl, anteiso-C17) → CO2 + Phosphatidylethanolamine (14-methyl-hexadecanoyl, anteiso-C17)  (cytoplasm)
   Genes: ERR2221297.contigs.RAST.CDS.1080

106. isotetradecanoyl-glycerol-3-phosphate O-acyltransferase, EC 2.3.1.15
   Glycerol 3-phosphate + H+ + fa1coa,Iso-C14:0 CoA Isotetradecanoyl-CoA → 1-isotetradecanoyl-sn-glycerol 3-phosphate (12-methyl-tridecanoyl, iso-C14) + CoA  (cytoplasm)
   Genes: ERR2221297.contigs.RAST.CDS.3047 or (ERR2221297.contigs.RAST.CDS.2066 and ERR2221297.contigs.RAST.CDS.2287)

107. isotetradecanoyl-1-acylglycerol-3-phosphate O-acyltransferase, EC 2.3.1.51
   1-isotetradecanoyl-sn-glycerol 3-phosphate (12-methyl-tridecanoyl, iso-C14) + fa1coa,Iso-C14:0 CoA Isotetradecanoyl-CoA → CoA + H+ + 1,2-diisotetradecanoyl-sn-glycerol 3-phosphate (12-methyl-tridecanoyl, iso-C14)  (cytoplasm)
   Genes: ERR2221297.contigs.RAST.CDS.2258

108. isotetradecanoyl-phosphatidate cytidylyltransferase, EC 2.7.7.41
   CTP + H+ + 1,2-diisotetradecanoyl-sn-glycerol 3-phosphate (12-methyl-tridecanoyl, iso-C14) → CDP-1,2-diisotetradecanoylglycerol (12-methyl-tridecanoyl, iso-C14) + Diphosphate  (cytoplasm)
   Genes: ERR2221297.contigs.RAST.CDS.1403

109. isotetradecanoyl-CDPdiacylglycerolsn-glycerol-3-phosphate 3-phosphatidyltransferase, EC 2.7.8.5
   CDP-1,2-diisotetradecanoylglycerol (12-methyl-tridecanoyl, iso-C14) + Glycerol 3-phosphate → CMP + H+ + Phosphatidylglycerophosphate (12-methyltridecanoyl, iso-C14)  (cytoplasm)
   Genes: ERR2221297.contigs.RAST.CDS.4909

110. isotetradecanoyl-Phosphatidylglycerophosphate phosphohydrolase, EC 3.1.3.27
   H2O + Phosphatidylglycerophosphate (12-methyltridecanoyl, iso-C14) → Phosphatidylglycerol (12-methyltridecanoyl, iso-C14) + phosphate  (cytoplasm)
   Genes: ERR2221297.contigs.RAST.CDS.4701 or ERR2221297.contigs.RAST.CDS.1913

111. isotetradecanoyl-CDPdiacylglycerol-serine O-phosphatidyltransferase, EC 2.7.8.8
   CDP-1,2-diisotetradecanoylglycerol (12-methyl-tridecanoyl, iso-C14) + L-serine → CMP + H+ + Phosphatidylserine (12-methyl-tridecanoyl, iso-C14)  (cytoplasm)
   Genes: ERR2221297.contigs.RAST.CDS.4141

112. isotetradecanoyl-phosphatidylserine decarboxylase, EC 4.1.1.65
   H+ + Phosphatidylserine (12-methyl-tridecanoyl, iso-C14) → CO2 + Phosphatidylethanolamine (12-methyl-tridecanoyl, iso-C14)  (cytoplasm)
   Genes: ERR2221297.contigs.RAST.CDS.1080

113. isopentadecanoyl-glycerol-3-phosphate O-acyltransferase, EC 2.3.1.15
   Glycerol 3-phosphate + H+ + fa3coa,Iso-C15:0 CoA Isopentadecanoyl-CoA → 1-isopentadecanoyl-sn-glycerol 3-phosphate (13-methyl-tetradecanoyl, iso-C15) + CoA  (cytoplasm)
   Genes: ERR2221297.contigs.RAST.CDS.3047 or (ERR2221297.contigs.RAST.CDS.2066 and ERR2221297.contigs.RAST.CDS.2287)

114. isopentadecanoyl-1-acylglycerol-3-phosphate O-acyltransferase, EC 2.3.1.51
   1-isopentadecanoyl-sn-glycerol 3-phosphate (13-methyl-tetradecanoyl, iso-C15) + fa3coa,Iso-C15:0 CoA Isopentadecanoyl-CoA → CoA + H+ + 1,2-diisopentadecanoyl-sn-glycerol 3-phosphate (13-methyl-tetradecanoyl, iso-C15)  (cytoplasm)
   Genes: ERR2221297.contigs.RAST.CDS.2258

115. isopentadecanoyl-phosphatidate cytidylyltransferase, EC 2.7.7.41
   CTP + H+ + 1,2-diisopentadecanoyl-sn-glycerol 3-phosphate (13-methyl-tetradecanoyl, iso-C15) → CDP-1,2-diisopentadecanoylglycerol (13-methyl-tetradecanoyl, iso-C15) + Diphosphate  (cytoplasm)
   Genes: ERR2221297.contigs.RAST.CDS.1403

116. isopentadecanoyl-CDPdiacylglycerolsn-glycerol-3-phosphate 3-phosphatidyltransferase, EC 2.7.8.5
   CDP-1,2-diisopentadecanoylglycerol (13-methyl-tetradecanoyl, iso-C15) + Glycerol 3-phosphate → CMP + H+ + Phosphatidylglycerophosphate (13-methyltetradecanoyl, iso-C15)  (cytoplasm)
   Genes: ERR2221297.contigs.RAST.CDS.4909

117. isopentadecanoyl-Phosphatidylglycerophosphate phosphohydrolase, EC 3.1.3.27
   H2O + Phosphatidylglycerophosphate (13-methyltetradecanoyl, iso-C15) → Phosphatidylglycerol (13-methyltetradecanoyl, iso-C15) + phosphate  (cytoplasm)
   Genes: ERR2221297.contigs.RAST.CDS.4701 or ERR2221297.contigs.RAST.CDS.1913

118. isopentadecanoyl-CDPdiacylglycerol-serine O-phosphatidyltransferase, EC 2.7.8.8
   CDP-1,2-diisopentadecanoylglycerol (13-methyl-tetradecanoyl, iso-C15) + L-serine → CMP + H+ + Phosphatidylserine (13-methyl-tetradecanoyl, iso-C15)  (cytoplasm)
   Genes: ERR2221297.contigs.RAST.CDS.4141

119. isopentadecanoyl-phosphatidylserine decarboxylase, EC 4.1.1.65
   H+ + Phosphatidylserine (13-methyl-tetradecanoyl, iso-C15) → CO2 + Phosphatidylethanolamine (13-methyl-tetradecanoyl, iso-C15)  (cytoplasm)
   Genes: ERR2221297.contigs.RAST.CDS.1080

120. isohexadecanoyl-glycerol-3-phosphate O-acyltransferase, EC 2.3.1.15
   Glycerol 3-phosphate + H+ + fa6coa,Iso-C16:0 CoA Isohexadecanoyl-CoA → 1-isohexadecanoyl-sn-glycerol 3-phosphate (14-methyl-pentadecanoyl, iso-C16) + CoA  (cytoplasm)
   Genes: ERR2221297.contigs.RAST.CDS.3047 or (ERR2221297.contigs.RAST.CDS.2066 and ERR2221297.contigs.RAST.CDS.2287)

121. isohexadecanoyl-1-acylglycerol-3-phosphate O-acyltransferase, EC 2.3.1.51
   1-isohexadecanoyl-sn-glycerol 3-phosphate (14-methyl-pentadecanoyl, iso-C16) + fa6coa,Iso-C16:0 CoA Isohexadecanoyl-CoA → CoA + H+ + 1,2-diisohexadecanoyl-sn-glycerol 3-phosphate (14-methyl-pentadecanoyl, iso-C16)  (cytoplasm)
   Genes: ERR2221297.contigs.RAST.CDS.2258

122. isohexadecanoyl-phosphatidate cytidylyltransferase, EC 2.7.7.41
   CTP + H+ + 1,2-diisohexadecanoyl-sn-glycerol 3-phosphate (14-methyl-pentadecanoyl, iso-C16) → CDP-1,2-diisohexadecanoylglycerol (14-methyl-pentadecanoyl, iso-C16) + Diphosphate  (cytoplasm)
   Genes: ERR2221297.contigs.RAST.CDS.1403

123. isohexadecanoyl-CDPdiacylglycerolsn-glycerol-3-phosphate 3-phosphatidyltransferase, EC 2.7.8.5
   CDP-1,2-diisohexadecanoylglycerol (14-methyl-pentadecanoyl, iso-C16) + Glycerol 3-phosphate → CMP + H+ + Phosphatidylglycerophosphate (14-methylpentadecanoyl, iso-C16)  (cytoplasm)
   Genes: ERR2221297.contigs.RAST.CDS.4909

124. isohexadecanoyl-Phosphatidylglycerophosphate phosphohydrolase, EC 3.1.3.27
   H2O + Phosphatidylglycerophosphate (14-methylpentadecanoyl, iso-C16) → Phosphatidylglycerol (14-methylpentadecanoyl, iso-C16) + phosphate  (cytoplasm)
   Genes: ERR2221297.contigs.RAST.CDS.4701 or ERR2221297.contigs.RAST.CDS.1913

125. isohexadecanoyl-CDPdiacylglycerol-serine O-phosphatidyltransferase, EC 2.7.8.8
   CDP-1,2-diisohexadecanoylglycerol (14-methyl-pentadecanoyl, iso-C16) + L-serine → CMP + H+ + Phosphatidylserine (14-methyl-pentadecanoyl, iso-C16)  (cytoplasm)
   Genes: ERR2221297.contigs.RAST.CDS.4141

126. isohexadecanoyl-phosphatidylserine decarboxylase, EC 4.1.1.65
   H+ + Phosphatidylserine (14-methyl-pentadecanoyl, iso-C16) → CO2 + Phosphatidylethanolamine (14-methyl-pentadecanoyl, iso-C16)  (cytoplasm)
   Genes: ERR2221297.contigs.RAST.CDS.1080

127. isoheptadecanoyl-glycerol-3-phosphate O-acyltransferase, EC 2.3.1.15
   Glycerol 3-phosphate + fa11coa, Iso-C17:0 CoA Isoheptadecanoyl-CoA → 1-isoheptadecanoyl-sn-glycerol 3-phosphate (15-methyl-hexadecanoyl, iso-C17) + CoA  (cytoplasm)
   Genes: ERR2221297.contigs.RAST.CDS.3047 or (ERR2221297.contigs.RAST.CDS.2287 and ERR2221297.contigs.RAST.CDS.2066)

128. isoheptadecanoyl-1-acylglycerol-3-phosphate O-acyltransferase, EC 2.3.1.51
   1-isoheptadecanoyl-sn-glycerol 3-phosphate (15-methyl-hexadecanoyl, iso-C17) + fa11coa, Iso-C17:0 CoA Isoheptadecanoyl-CoA → CoA + 1,2-diisoheptadecanoyl-sn-glycerol 3-phosphate (15-methyl-hexadecanoyl, iso-C17)  (cytoplasm)
   Genes: ERR2221297.contigs.RAST.CDS.2258

129. isoheptadecanoyl-phosphatidate cytidylyltransferase, EC 2.7.7.41
   CTP + H+ + 1,2-diisoheptadecanoyl-sn-glycerol 3-phosphate (15-methyl-hexadecanoyl, iso-C17) → CDP-1,2-diisoheptadecanoylglycerol (15-methyl-hexadecanoyl, iso-C17) + Diphosphate  (cytoplasm)
   Genes: ERR2221297.contigs.RAST.CDS.1403

130. isoheptadecanoyl-CDPdiacylglycerolsn-glycerol-3-phosphate 3-phosphatidyltransferase, EC 2.7.8.5
   CDP-1,2-diisoheptadecanoylglycerol (15-methyl-hexadecanoyl, iso-C17) + Glycerol 3-phosphate → CMP + H+ + Phosphatidylglycerophosphate (15-methyl-hexadecanoyl, iso-C17)  (cytoplasm)
   Genes: ERR2221297.contigs.RAST.CDS.4909

131. isoheptadecanoyl-Phosphatidylglycerophosphate phosphohydrolase, EC 3.1.3.27
   H2O + Phosphatidylglycerophosphate (15-methyl-hexadecanoyl, iso-C17) → Phosphatidylglycerol (15-methyl-hexadecanoyl, iso-C17) + phosphate  (cytoplasm)
   Genes: ERR2221297.contigs.RAST.CDS.4701 or ERR2221297.contigs.RAST.CDS.1913

132. isoheptadecanoyl-CDPdiacylglycerol-serine O-phosphatidyltransferase, EC 2.7.8.8
   CDP-1,2-diisoheptadecanoylglycerol (15-methyl-hexadecanoyl, iso-C17) + L-serine → CMP + H+ + Phosphatidylserine (15-methyl-hexadecanoyl, iso-C17)  (cytoplasm)
   Genes: ERR2221297.contigs.RAST.CDS.4141

133. isoheptadecanoyl-phosphatidylserine decarboxylase, EC 4.1.1.65
   H+ + Phosphatidylserine (15-methyl-hexadecanoyl, iso-C17) → CO2 + Phosphatidylethanolamine (15-methyl-hexadecanoyl, iso-C17)  (cytoplasm)
   Genes: ERR2221297.contigs.RAST.CDS.1080

134. glycerol-3-phosphate dehydrogenase (NADP), EC 1.1.1.94
   Glycerol 3-phosphate + NADP+ → Dihydroxyacetone phosphate + H+ + NADPH  (cytoplasm)
   Genes: ERR2221297.contigs.RAST.CDS.4252

135. glycerol-3-phosphate dehydrogenase (ubiquinone-8), EC 1.1.99.5
   Glycerol 3-phosphate + Ubiquinone-8 → Dihydroxyacetone phosphate + Ubiquinol-8  (cytoplasm)
   Genes: ERR2221297.contigs.RAST.CDS.4434 or (ERR2221297.contigs.RAST.CDS.3868 and ERR2221297.contigs.RAST.CDS.3867)

136. glycerol-3-phosphate dehydrogenase (menaquinone-8), EC 1.1.99.5
   Glycerol 3-phosphate + Menaquinone 8 → Dihydroxyacetone phosphate + Menaquinol 8  (cytoplasm)
   Genes: ERR2221297.contigs.RAST.CDS.4434 or (ERR2221297.contigs.RAST.CDS.3867 and ERR2221297.contigs.RAST.CDS.3868)

137. glycerol-3-phosphate dehydrogenase (demethylmenaquinone-8), EC 1.1.99.5
   2-Demethylmenaquinone 8 + Glycerol 3-phosphate → 2-Demethylmenaquinol 8 + Dihydroxyacetone phosphate  (cytoplasm)
   Genes: ERR2221297.contigs.RAST.CDS.4434 or (ERR2221297.contigs.RAST.CDS.3867 and ERR2221297.contigs.RAST.CDS.3868)

138. glycerol 3 phosphate dehydrogenase FAD irreversible
   FAD + Glycerol 3-phosphate → Dihydroxyacetone phosphate + FADH2  (cytoplasm)
   Genes: ERR2221297.contigs.RAST.CDS.3868 or ERR2221297.contigs.RAST.CDS.4434 or ERR2221297.contigs.RAST.CDS.3867

139. Phosphatidylserine syntase (n-C14:0), EC 2.7.8.8
   CDP-1,2-ditetradecanoylglycerol + L-serine → CMP + H+ + phosphatidylserine (ditetradecanoyl, n-C14:0)  (cytoplasm)
   Genes: ERR2221297.contigs.RAST.CDS.4141

140. Phosphatidylserine decarboxylase (n-C14:0), EC 4.1.1.65
   H+ + phosphatidylserine (ditetradecanoyl, n-C14:0) → CO2 + phosphatidylethanolamine (ditetradecanoyl, n-C14:0)  (cytoplasm)
   Genes: ERR2221297.contigs.RAST.CDS.1080

141. diacylglycerol kinase (n-C12:0), EC 2.7.1.107
   1,2-Diacyl-sn-glycerol (didodecanoyl, n-C12:0) + ATP → ADP + H+ + 1,2-didodecanoyl-sn-glycerol 3-phosphate  (cytoplasm)
   Genes: ERR2221297.contigs.RAST.CDS.3048

142. diacylglycerol kinase (n-C14:0), EC 2.7.1.107
   1,2-Diacyl-sn-glycerol (ditetradecanoyl, n-C14:0) + ATP → ADP + H+ + 1,2-ditetradecanoyl-sn-glycerol 3-phosphate  (cytoplasm)
   Genes: ERR2221297.contigs.RAST.CDS.3048

143. diacylglycerol kinase (n-C14:1), EC 2.7.1.107
   1,2-Diacyl-sn-glycerol (ditetradec-7-enoyl, n-C14:1) + ATP → ADP + H+ + 1,2-ditetradec-7-enoyl-sn-glycerol 3-phosphate  (cytoplasm)
   Genes: ERR2221297.contigs.RAST.CDS.3048

144. diacylglycerol kinase (n-C16:0), EC 2.7.1.107
   1,2-Diacyl-sn-glycerol (dihexadecanoyl, n-C16:0) + ATP → ADP + H+ + 1,2-dihexadecanoyl-sn-glycerol 3-phosphate  (cytoplasm)
   Genes: ERR2221297.contigs.RAST.CDS.3048

145. diacylglycerol kinase (n-C16:1), EC 2.7.1.107
   1,2-Diacyl-sn-glycerol (dihexadec-9-enoyl, n-C16:1) + ATP → ADP + H+ + 1,2-dihexadec-9-enoyl-sn-glycerol 3-phosphate  (cytoplasm)
   Genes: ERR2221297.contigs.RAST.CDS.3048

146. diacylglycerol kinase (n-C18:0), EC 2.7.1.107
   1,2-Diacyl-sn-glycerol (dioctadecanoyl, n-C18:0) + ATP → ADP + H+ + 1,2-dioctadecanoyl-sn-glycerol 3-phosphate  (cytoplasm)
   Genes: ERR2221297.contigs.RAST.CDS.3048

147. diacylglycerol kinase (n-C18:1), EC 2.7.1.107
   1,2-Diacyl-sn-glycerol (dioctadec-11-enoyl, n-C18:1) + ATP → ADP + H+ + 1,2-dioctadec-11-enoyl-sn-glycerol 3-phosphate  (cytoplasm)
   Genes: ERR2221297.contigs.RAST.CDS.3048

148. Glycerophosphodiester Phosphodiesterase (Glycerophosphocholine), EC 3.1.4.2, 3.1.4.46
   sn-Glycero-3-phosphocholine + H2O → Choline + Glycerol 3-phosphate + H+  (cytoplasm)
   Genes: ERR2221297.contigs.RAST.CDS.3745 or ERR2221297.contigs.RAST.CDS.4415 or ERR2221297.contigs.RAST.CDS.3865

149. anteisoheptadecanoyl-Diacylglycerol kinase, EC 2.7.1.107
   1,2-Dianteisoheptadecanoyl-sn-glycerol + ATP → ADP + H+ + 1,2-dianteisoheptadecanoyl-sn-glycerol 3-phosphate (14-methyl-hexadecanoyl, anteiso-C17)  (cytoplasm)
   Genes: ERR2221297.contigs.RAST.CDS.3048

150. anteisopentadecanoyl-Diacylglycerol kinase, EC 2.7.1.107
   1,2-Dianteisopentadecanoyl-sn-glycerol + ATP → ADP + H+ + 1,2-dianteisopentadecanoyl-sn-glycerol 3-phosphate (12-methyl-tetradecanoyl, anteiso-C15)  (cytoplasm)
   Genes: ERR2221297.contigs.RAST.CDS.3048

151. isoheptadecanoyl-Diacylglycerol kinase, EC 2.7.1.107
   1,2-Diisoheptadecanoyl-sn-glycerol + ATP → ADP + H+ + 1,2-diisoheptadecanoyl-sn-glycerol 3-phosphate (15-methyl-hexadecanoyl, iso-C17)  (cytoplasm)
   Genes: ERR2221297.contigs.RAST.CDS.3048

152. isohexadecanoyl-Diacylglycerol kinase, EC 2.7.1.107
   1,2-Diisohexadecanoyl-sn-glycerol + ATP → ADP + H+ + 1,2-diisohexadecanoyl-sn-glycerol 3-phosphate (14-methyl-pentadecanoyl, iso-C16)  (cytoplasm)
   Genes: ERR2221297.contigs.RAST.CDS.3048

153. isopentadecanoyl-Diacylglycerol kinase, EC 2.7.1.107
   1,2-Diisopentadecanoyl-sn-glycerol + ATP → ADP + H+ + 1,2-diisopentadecanoyl-sn-glycerol 3-phosphate (13-methyl-tetradecanoyl, iso-C15)  (cytoplasm)
   Genes: ERR2221297.contigs.RAST.CDS.3048

154. isotetradecanoyl-Diacylglycerol kinase, EC 2.7.1.107
   1,2-Diisotetradecanoyl-sn-glycerol + ATP → ADP + H+ + 1,2-diisotetradecanoyl-sn-glycerol 3-phosphate (12-methyl-tridecanoyl, iso-C14)  (cytoplasm)
   Genes: ERR2221297.contigs.RAST.CDS.3048

155. Lysophospholipase L1 (2-acylglycerophosphoethanolamine, n-C12:0), EC 3.1.1.5
   1-Acyl-sn-glycero-3-phosphoethanolamine (n-C12:0) + H2O → laurate + sn-Glycero-3-phosphoethanolamine + H+  (cytoplasm)
   Genes: ERR2221297.contigs.RAST.CDS.645

156. Glycerophosphodiester phosphodiesterase (Glycerophosphoethanolamine), EC 3.1.4.46
   sn-Glycero-3-phosphoethanolamine + H2O → Ethanolamine + Glycerol 3-phosphate + H+  (cytoplasm)
   Genes: ERR2221297.contigs.RAST.CDS.4415 or ERR2221297.contigs.RAST.CDS.3745 or ERR2221297.contigs.RAST.CDS.3865

157. Lysophospholipase L1 (2-acylglycerophosphoethanolamine, n-C14:0), EC 3.1.1.5
   1-Acyl-sn-glycero-3-phosphoethanolamine (n-C14:0) + H2O → sn-Glycero-3-phosphoethanolamine + H+ + tetradecanoate (n-C14:0)  (cytoplasm)
   Genes: ERR2221297.contigs.RAST.CDS.645

158. Lysophospholipase L1 (2-acylglycerophosphoethanolamine, n-C14:1), EC 3.1.1.5
   1-Acyl-sn-glycero-3-phosphoethanolamine (n-C14:1) + H2O → sn-Glycero-3-phosphoethanolamine + H+ + tetradecenoate (n-C14:1)  (cytoplasm)
   Genes: ERR2221297.contigs.RAST.CDS.645

159. Lysophospholipase L1 (2-acylglycerophosphoethanolamine, n-C16:0), EC 3.1.1.5
   1-Acyl-sn-glycero-3-phosphoethanolamine (n-C16:0) + H2O → sn-Glycero-3-phosphoethanolamine + H+ + Hexadecanoate (n-C16:0)  (cytoplasm)
   Genes: ERR2221297.contigs.RAST.CDS.645

160. Lysophospholipase L1 (2-acylglycerophosphoethanolamine, n-C16:1), EC 3.1.1.5
   1-Acyl-sn-glycero-3-phosphoethanolamine (n-C16:1) + H2O → sn-Glycero-3-phosphoethanolamine + H+ + Hexadecenoate (n-C16:1)  (cytoplasm)
   Genes: ERR2221297.contigs.RAST.CDS.645

161. Lysophospholipase L1 (2-acylglycerophosphoethanolamine, n-C18:0), EC 3.1.1.5
   1-Acyl-sn-glycero-3-phosphoethanolamine (n-C18:0) + H2O → sn-Glycero-3-phosphoethanolamine + H+ + octadecanoate (n-C18:0)  (cytoplasm)
   Genes: ERR2221297.contigs.RAST.CDS.645

162. Lysophospholipase L1 (2-acylglycerophosphoethanolamine, n-C18:1), EC 3.1.1.5
   1-Acyl-sn-glycero-3-phosphoethanolamine (n-C18:1) + H2O → sn-Glycero-3-phosphoethanolamine + H+ + octadecenoate (n-C18:1)  (cytoplasm)
   Genes: ERR2221297.contigs.RAST.CDS.645

163. Lysophospholipase L1 (2-acylglycerophosphoglycerol, n-C12:0), EC 3.1.1.5
   1-Acyl-sn-glycero-3-phosphoglycerol (n-C12:0) + H2O → laurate + Glycerophosphoglycerol + H+  (cytoplasm)
   Genes: ERR2221297.contigs.RAST.CDS.645

164. Glycerophosphodiester phosphodiesterase (Glycerophosphoglycerol), EC 3.1.4.46
   Glycerophosphoglycerol + H2O → Glycerol 3-phosphate + Glycerol + H+  (cytoplasm)
   Genes: ERR2221297.contigs.RAST.CDS.4415 or ERR2221297.contigs.RAST.CDS.3745 or ERR2221297.contigs.RAST.CDS.3865

165. Lysophospholipase L1 (2-acylglycerophosphoglycerol, n-C14:0), EC 3.1.1.5
   1-Acyl-sn-glycero-3-phosphoglycerol (n-C14:0) + H2O → Glycerophosphoglycerol + H+ + tetradecanoate (n-C14:0)  (cytoplasm)
   Genes: ERR2221297.contigs.RAST.CDS.645

166. Lysophospholipase L1 (2-acylglycerophosphoglycerol, n-C14:1), EC 3.1.1.5
   1-Acyl-sn-glycero-3-phosphoglycerol (n-C14:1) + H2O → Glycerophosphoglycerol + H+ + tetradecenoate (n-C14:1)  (cytoplasm)
   Genes: ERR2221297.contigs.RAST.CDS.645

167. Lysophospholipase L1 (2-acylglycerophosphoglycerol, n-C16:0), EC 3.1.1.5
   1-Acyl-sn-glycero-3-phosphoglycerol (n-C16:0) + H2O → Glycerophosphoglycerol + H+ + Hexadecanoate (n-C16:0)  (cytoplasm)
   Genes: ERR2221297.contigs.RAST.CDS.645

168. Lysophospholipase L1 (2-acylglycerophosphoglycerol, n-C16:1), EC 3.1.1.5
   1-Acyl-sn-glycero-3-phosphoglycerol (n-C16:1) + H2O → Glycerophosphoglycerol + H+ + Hexadecenoate (n-C16:1)  (cytoplasm)
   Genes: ERR2221297.contigs.RAST.CDS.645

169. Lysophospholipase L1 (2-acylglycerophosphoglycerol, n-C18:0), EC 3.1.1.5
   1-Acyl-sn-glycero-3-phosphoglycerol (n-C18:0) + H2O → Glycerophosphoglycerol + H+ + octadecanoate (n-C18:0)  (cytoplasm)
   Genes: ERR2221297.contigs.RAST.CDS.645

170. Lysophospholipase L1 (2-acylglycerophosphoglycerol, n-C18:1), EC 3.1.1.5
   1-Acyl-sn-glycero-3-phosphoglycerol (n-C18:1) + H2O → Glycerophosphoglycerol + H+ + octadecenoate (n-C18:1)  (cytoplasm)
   Genes: ERR2221297.contigs.RAST.CDS.645

171. Lysophospholipase L2 (2-acylglycerophosphotidate, n-C12:0), EC 3.1.1.5
   2-dodecanoyl-sn-glycerol 3-phosphate + H2O → laurate + Glycerol 3-phosphate + 2 H+  (cytoplasm)
   Genes: ERR2221297.contigs.RAST.CDS.645

172. Lysophospholipase L2 (2-acylglycerophosphotidate, n-C14:0), EC 3.1.1.5
   2-tetradecanoyl-sn-glycerol 3-phosphate + H2O → Glycerol 3-phosphate + 2 H+ + tetradecanoate (n-C14:0)  (cytoplasm)
   Genes: ERR2221297.contigs.RAST.CDS.645

173. Lysophospholipase L2 (2-acylglycerophosphotidate, n-C14:1), EC 3.1.1.5
   2-tetradec-7-enoyl-sn-glycerol 3-phosphate + H2O → Glycerol 3-phosphate + 2 H+ + tetradecenoate (n-C14:1)  (cytoplasm)
   Genes: ERR2221297.contigs.RAST.CDS.645

174. Lysophospholipase L2 (2-acylglycerophosphotidate, n-C16:0), EC 3.1.1.5
   2-hexadecanoyl-sn-glycerol 3-phosphate + H2O → Glycerol 3-phosphate + 2 H+ + Hexadecanoate (n-C16:0)  (cytoplasm)
   Genes: ERR2221297.contigs.RAST.CDS.645

175. Lysophospholipase L2 (2-acylglycerophosphotidate, n-C16:1), EC 3.1.1.5
   2-hexadec-9-enoyl-sn-glycerol 3-phosphate + H2O → Glycerol 3-phosphate + 2 H+ + Hexadecenoate (n-C16:1)  (cytoplasm)
   Genes: ERR2221297.contigs.RAST.CDS.645

176. Lysophospholipase L2 (2-acylglycerophosphotidate, n-C18:0), EC 3.1.1.5
   2-octadecanoyl-sn-glycerol 3-phosphate + H2O → Glycerol 3-phosphate + 2 H+ + octadecanoate (n-C18:0)  (cytoplasm)
   Genes: ERR2221297.contigs.RAST.CDS.645

177. Lysophospholipase L2 (2-acylglycerophosphotidate, n-C18:1), EC 3.1.1.5
   2-octadec-11-enoyl-sn-glycerol 3-phosphate + H2O → Glycerol 3-phosphate + 2 H+ + octadecenoate (n-C18:1)  (cytoplasm)
   Genes: ERR2221297.contigs.RAST.CDS.645

178. Lysophospholipase L2 (2-acylglycerophosphoethanolamine, n-C12:0), EC 3.1.1.5
   2-Acyl-sn-glycero-3-phosphoethanolamine (n-C12:0) + H2O → laurate + sn-Glycero-3-phosphoethanolamine + H+  (cytoplasm)
   Genes: ERR2221297.contigs.RAST.CDS.645

179. Lysophospholipase L2 (2-acylglycerophosphoethanolamine, n-C14:0), EC 3.1.1.5
   2-Acyl-sn-glycero-3-phosphoethanolamine (n-C14:0) + H2O → sn-Glycero-3-phosphoethanolamine + H+ + tetradecanoate (n-C14:0)  (cytoplasm)
   Genes: ERR2221297.contigs.RAST.CDS.645

180. Lysophospholipase L2 (2-acylglycerophosphoethanolamine, n-C14:1), EC 3.1.1.5
   2-Acyl-sn-glycero-3-phosphoethanolamine (n-C14:1) + H2O → sn-Glycero-3-phosphoethanolamine + H+ + tetradecenoate (n-C14:1)  (cytoplasm)
   Genes: ERR2221297.contigs.RAST.CDS.645

181. Lysophospholipase L2 (2-acylglycerophosphoethanolamine, n-C16:0), EC 3.1.1.5
   2-Acyl-sn-glycero-3-phosphoethanolamine (n-C16:0) + H2O → sn-Glycero-3-phosphoethanolamine + H+ + Hexadecanoate (n-C16:0)  (cytoplasm)
   Genes: ERR2221297.contigs.RAST.CDS.645

182. Lysophospholipase L2 (2-acylglycerophosphoethanolamine, n-C16:1), EC 3.1.1.5
   2-Acyl-sn-glycero-3-phosphoethanolamine (n-C16:1) + H2O → sn-Glycero-3-phosphoethanolamine + H+ + Hexadecenoate (n-C16:1)  (cytoplasm)
   Genes: ERR2221297.contigs.RAST.CDS.645

183. Lysophospholipase L2 (2-acylglycerophosphoethanolamine, n-C18:0), EC 3.1.1.5
   2-Acyl-sn-glycero-3-phosphoethanolamine (n-C18:0) + H2O → sn-Glycero-3-phosphoethanolamine + H+ + octadecanoate (n-C18:0)  (cytoplasm)
   Genes: ERR2221297.contigs.RAST.CDS.645

184. Lysophospholipase L2 (2-acylglycerophosphoethanolamine, n-C18:1), EC 3.1.1.5
   2-Acyl-sn-glycero-3-phosphoethanolamine (n-C18:1) + H2O → sn-Glycero-3-phosphoethanolamine + H+ + octadecenoate (n-C18:1)  (cytoplasm)
   Genes: ERR2221297.contigs.RAST.CDS.645

185. Lysophospholipase L2 (2-acylglycerophosphoglycerol, n-C12:0), EC 3.1.1.5
   2-Acyl-sn-glycero-3-phosphoglycerol (n-C12:0) + H2O → laurate + Glycerophosphoglycerol + H+  (cytoplasm)
   Genes: ERR2221297.contigs.RAST.CDS.645

186. Lysophospholipase L2 (2-acylglycerophosphoglycerol, n-C14:0), EC 3.1.1.5
   2-Acyl-sn-glycero-3-phosphoglycerol (n-C14:0) + H2O → Glycerophosphoglycerol + H+ + tetradecanoate (n-C14:0)  (cytoplasm)
   Genes: ERR2221297.contigs.RAST.CDS.645

187. Lysophospholipase L2 (2-acylglycerophosphoglycerol, n-C14:1), EC 3.1.1.5
   2-Acyl-sn-glycero-3-phosphoglycerol (n-C14:1) + H2O → Glycerophosphoglycerol + H+ + tetradecenoate (n-C14:1)  (cytoplasm)
   Genes: ERR2221297.contigs.RAST.CDS.645

188. Lysophospholipase L2 (2-acylglycerophosphoglycerol, n-C16:0), EC 3.1.1.5
   2-Acyl-sn-glycero-3-phosphoglycerol (n-C16:0) + H2O → Glycerophosphoglycerol + H+ + Hexadecanoate (n-C16:0)  (cytoplasm)
   Genes: ERR2221297.contigs.RAST.CDS.645

189. Lysophospholipase L2 (2-acylglycerophosphoglycerol, n-C16:1), EC 3.1.1.5
   2-Acyl-sn-glycero-3-phosphoglycerol (n-C16:1) + H2O → Glycerophosphoglycerol + H+ + Hexadecenoate (n-C16:1)  (cytoplasm)
   Genes: ERR2221297.contigs.RAST.CDS.645

190. Lysophospholipase L2 (2-acylglycerophosphoglycerol, n-C18:0), EC 3.1.1.5
   2-Acyl-sn-glycero-3-phosphoglycerol (n-C18:0) + H2O → Glycerophosphoglycerol + H+ + octadecanoate (n-C18:0)  (cytoplasm)
   Genes: ERR2221297.contigs.RAST.CDS.645

191. Lysophospholipase L2 (2-acylglycerophosphoglycerol, n-C18:1), EC 3.1.1.5
   2-Acyl-sn-glycero-3-phosphoglycerol (n-C18:1) + H2O → Glycerophosphoglycerol + H+ + octadecenoate (n-C18:1)  (cytoplasm)
   Genes: ERR2221297.contigs.RAST.CDS.645